Tetrahydrofolate interconversion in Centipeda timonae

Class: One-carbon metabolism. Proteins placed by automatic annotation (unreviewed entries).

Member: glycine hydroxymethyltransferase (EC 2.1.2.1). Genes: glyA (H1B31_10830, A0A7G7VN31)
  (6R)-5,10-methylene-5,6,7,8-tetrahydrofolate + glycine + H2O = (6S)-5,6,7,8-tetrahydrofolate + L-serine [RHEA:15481]
Member: formate--tetrahydrofolate ligase (EC 6.3.4.3). Genes: fhs (H1B31_04470, A0A7G7VMU2)
  (6S)-5,6,7,8-tetrahydrofolate + formate + ATP = (6R)-10-formyltetrahydrofolate + ADP + phosphate [RHEA:20221]
Member: methylenetetrahydrofolate dehydrogenase (NADP(+)) (EC 1.5.1.5); methenyltetrahydrofolate cyclohydrolase (EC 3.5.4.9). Genes: folD (H1B31_04465, A0A7G7VM47)
  (6R)-5,10-methylene-5,6,7,8-tetrahydrofolate + NADP(+) = (6R)-5,10-methenyltetrahydrofolate + NADPH [RHEA:22812]
  (6R)-5,10-methenyltetrahydrofolate + H2O = (6R)-10-formyltetrahydrofolate + H(+) [RHEA:23700]
Other members. Genes: H1B31_06635 (A0A7G7VHI5)
